# Valine, leucine and isoleucine degradation - Luteococcus struthionis OSA5
KEGG pathway lstr00280
Organism: Luteococcus struthionis OSA5
Genes are placed on KEGG's reference pathway by orthology. The organism may not use every step.
Only part of this genome's gene assignments is listed here.
Class: Metabolism > Amino acid metabolism

[Reactions]
* Enzyme N6-(dihydrolipoyl)lysine => Enzyme N6-(lipoyl)lysine. Enzyme N6-(dihydrolipoyl)lysine + NAD+ <=> Enzyme N6-(lipoyl)lysine + NADH + H+ (R07618, EC 1.8.1.4). Catalysed by dihydrolipoyl dehydrogenase: lpdA (ACOAMO_12295).
* (R)-Methylmalonyl-CoA <=> Succinyl-CoA (R00833, EC 5.4.99.2). Catalysed by methylmalonyl-CoA mutase: scpA (ACOAMO_01800).
